L-histidine biosynthesis in Campylobacter portucalensis

Class: Amino-acid biosynthesis. Proteins placed by automatic annotation (unreviewed entries).

Sub-pathway: L-histidine from 5-phospho-alpha-D-ribose 1-diphosphate
Step 1 of 9: ATP phosphoribosyltransferase (EC 2.4.2.17). Genes: hisG (F1B92_00135, A0A6L5WF74)
  1-(5-phospho-beta-D-ribosyl)-ATP + diphosphate = 5-phospho-alpha-D-ribose 1-diphosphate + ATP [RHEA:18473]
Step 3 of 9: phosphoribosyl-AMP cyclohydrolase (EC 3.5.4.19); phosphoribosyl-ATP diphosphatase (EC 3.6.1.31). Genes: hisI (F1B92_00465, A0A6L5WI45)
  1-(5-phospho-beta-D-ribosyl)-5'-AMP + H2O = 1-(5-phospho-beta-D-ribosyl)-5-[(5-phospho-beta-D-ribosylamino)methylideneamino]imidazole-4-carboxamide [RHEA:20049]
  1-(5-phospho-beta-D-ribosyl)-ATP + H2O = 1-(5-phospho-beta-D-ribosyl)-5'-AMP + diphosphate + H(+) [RHEA:22828]
Step 4 of 9: 1-(5-phosphoribosyl)-5-[(5-phosphoribosylamino)methylideneamino]imidazole-4-carboxamide isomerase (EC 5.3.1.16). Genes: hisA (F1B92_00030, A0A6L5WFE3)
  1-(5-phospho-beta-D-ribosyl)-5-[(5-phospho-beta-D-ribosylamino)methylideneamino]imidazole-4-carboxamide = 5-[(5-phospho-1-deoxy-D-ribulos-1-ylimino)methylamino]-1-(5-phospho-beta-D-ribosyl)imidazole-4-carboxamide [RHEA:15469]
Step 5 of 9: imidazole glycerol-phosphate synthase (EC 4.3.2.10). Genes: hisF (F1B92_00955, A0A6L5WG94)
  5-[(5-phospho-1-deoxy-D-ribulos-1-ylimino)methylamino]-1-(5-phospho-beta-D-ribosyl)imidazole-4-carboxamide + L-glutamine = D-erythro-1-(imidazol-4-yl)glycerol 3-phosphate + 5-amino-1-(5-phospho-beta-D-ribosyl)imidazole-4-carboxamide + L-glutamate + H(+) [RHEA:24793]
Step 5 of 9: imidazole glycerol-phosphate synthase (EC 4.3.2.10); glutaminase (EC 3.5.1.2). Genes: hisH (F1B92_00035, A0A6L5WF57)
  5-[(5-phospho-1-deoxy-D-ribulos-1-ylimino)methylamino]-1-(5-phospho-beta-D-ribosyl)imidazole-4-carboxamide + L-glutamine = D-erythro-1-(imidazol-4-yl)glycerol 3-phosphate + 5-amino-1-(5-phospho-beta-D-ribosyl)imidazole-4-carboxamide + L-glutamate + H(+) [RHEA:24793]
  L-glutamine + H2O = L-glutamate + NH4(+) [RHEA:15889]
Step 6 of 9: imidazoleglycerol-phosphate dehydratase (EC 4.2.1.19). Genes: hisB (F1B92_02200, A0A6L5WG61)
  D-erythro-1-(imidazol-4-yl)glycerol 3-phosphate = 3-(imidazol-4-yl)-2-oxopropyl phosphate + H2O [RHEA:11040]
Step 7 of 9: histidinol-phosphate transaminase (EC 2.6.1.9). Genes: hisC (F1B92_00355, A0A6L5WIM3)
  L-histidinol phosphate + 2-oxoglutarate = 3-(imidazol-4-yl)-2-oxopropyl phosphate + L-glutamate [RHEA:23744]
Step 9 of 9: histidinol dehydrogenase (EC 1.1.1.23). Genes: hisD (F1B92_08060, A0A6L5WL43)
  L-histidinol + 2 NAD(+) + H2O = L-histidine + 2 NADH + 3 H(+) [RHEA:20641]
